Peptidoglycan recycling in Bradyrhizobium australiense

Class: Cell wall biogenesis. Proteins placed by automatic annotation (unreviewed entries).

Member: anhydro-N-acetylmuramic acid kinase (EC 2.7.1.170). Genes: anmK (HCN58_12980, A0A7Y4LVL4)
  1,6-anhydro-N-acetyl-beta-muramate + ATP + H2O = N-acetyl-D-muramate 6-phosphate + ADP + H(+) [RHEA:24952]
